trans-zeatin biosynthesis

Organism: Elaeis guineensis
Source: OilpalmCyc enzyme list, placed on PMN pathways by enzyme name (computationally predicted pathway/genome database)

Reactions in order:
1. H+ + prenyl diphosphate + ATP => N6-(Δ2-isopentenyl)-adenosine 5'-triphosphate + diphosphate (EC 2.5.1.112; RXN-4303)
   enzyme: dimethylallyl-diphosphate:ATP dimethylallyltransferase, encoded by p5.00_sc00108_p0021, p5.00_sc00008_p0033, p5.00_sc00009_p0217, p5.00_sc00067_p0047, p5.00_sc00079_p0049, p5.00_sc00448_p0002
2. N6-(Δ2-isopentenyl)-adenosine 5'-triphosphate + dioxygen + a reduced [NADPH-hemoprotein reductase] => trans-zeatin riboside triphosphate + an oxidized [NADPH-hemoprotein reductase] + H2O (EC 1.14.14; RXN-4304)
   enzyme: isopentenyladenosine-5'-triphosphate-hydroxylase, encoded by p5.00_sc03338_p0002, p5.00_sc00197_p0032
3. trans-zeatin riboside triphosphate + H2O => 2 H+ + trans-zeatin riboside diphosphate + phosphate (RXN-4310)
   no enzyme is linked to this step in the database
4. prenyl diphosphate + ADP => N6-(Δ2-isopentenyl)-adenosine 5'-diphosphate + diphosphate (EC 2.5.1.112; RXN-4305)
   enzyme: dimethylallyl-diphosphate:ADP dimethylallyltransferase, encoded by p5.00_sc00108_p0021, p5.00_sc00008_p0033, p5.00_sc00009_p0217, p5.00_sc00067_p0047, p5.00_sc00079_p0049, p5.00_sc00448_p0002
5. N6-(Δ2-isopentenyl)-adenosine 5'-diphosphate + dioxygen + a reduced [NADPH-hemoprotein reductase] => trans-zeatin riboside diphosphate + an oxidized [NADPH-hemoprotein reductase] + H2O (EC 1.14.14; RXN-4306)
   enzyme: isopentenyladenosine-5'-diphosphate-hydroxylase, encoded by p5.00_sc03338_p0002, p5.00_sc00197_p0032
6. trans-zeatin riboside diphosphate + H2O => H+ + trans-zeatin riboside monophosphate + phosphate (RXN-4312)
   no enzyme is linked to this step in the database
   follows step 3
7. prenyl diphosphate + AMP => N6-(Δ2-isopentenyl)-adenosine 5'-monophosphate + diphosphate (EC 2.5.1.27; RXN-4307)
   enzyme: dimethylallyl-diphosphate:AMP dimethylallyltransferase, encoded by p5.00_sc00108_p0021, p5.00_sc00008_p0033, p5.00_sc00009_p0217, p5.00_sc00067_p0047, p5.00_sc00079_p0049, p5.00_sc00448_p0002
8. N6-(Δ2-isopentenyl)-adenosine 5'-monophosphate + dioxygen + a reduced [NADPH-hemoprotein reductase] => trans-zeatin riboside monophosphate + an oxidized [NADPH-hemoprotein reductase] + H2O (EC 1.14.14; RXN-4308)
   enzyme: N6-(dimethylallyl)adenosine 5'-phosphate-hydroxylase, encoded by p5.00_sc03338_p0002, p5.00_sc00197_p0032
9. trans-zeatin riboside monophosphate + H2O => trans-zeatin + D-ribofuranose 5-phosphate (RXN-4314)
   enzyme: trans-zeatin riboside monophosphate phosphoribohydrolase, encoded by p5.00_sc00064_p0098, p5.00_sc00071_p0035
   follows step 6
10. N6-(Δ2-isopentenyl)-adenosine 5'-monophosphate + H2O => D-ribofuranose 5-phosphate + N6-dimethylallyladenine (EC 3.2.2; RXN-4313)
   no enzyme is linked to this step in the database
   follows step 7
11. N6-dimethylallyladenine + H2O + an oxidized electron carrier => trans-zeatin + a reduced two electron carrier (RXN-4317)
   no enzyme is linked to this step in the database

Genes (10): p5.00_sc00108_p0021, p5.00_sc00008_p0033, p5.00_sc00009_p0217, p5.00_sc00067_p0047, p5.00_sc00079_p0049, p5.00_sc00448_p0002, p5.00_sc03338_p0002, p5.00_sc00197_p0032, p5.00_sc00064_p0098, p5.00_sc00071_p0035

Identifier: PWY-2681
Synonyms: trans-cytokinin biosynthesis; AMP-dependent cytokinin biosynthesis
Pathway class: Cytokinin Biosynthesis
Evidence in the reference record: computational

Summary (from the reference record of this pathway):
General Background Cytokinins play important physiological roles in plants, from promotion of cell division, to release of lateral buds from apical dominance or delay of senescence. Although their biological activity, signal transduction and metabolism have long been studied, much remains to be uncovered of their genetics and biosynthesis [PMID 11337393]. The natural cytokinins are adenine derivatives and can be classified by the configuration of their N6-side chain as either isoprenoid or aromatic cytokinins. The most prevalent cytokinins by far are those with an unsaturated isoprenoid side chain, and in particular those with a trans-hydroxylated N6-side chain, such as trans-zeatin and its derivatives. In terms of biological activity, it would seem that, at least in the plant Arabidopsis thaliana, two cytokinin species: trans-zeatin (tZ) and N6-dimethylallyladenine (iP), are considered to be active forms. By contrast, cis-zeatin (cZ) exhibits only low or no activity in this plant. It has been suggested that cis-zeatin might contribute to the synthesis of trans-zeatin through interconversion by a zeatin cis-trans-isomerase [PMID 12231873]. The biosynthesis of cis-zeatin is described in cis-zeatin biosynthesis. Multiple routes have been proposed for the biosynthesis of trans-zeatin. One pathway is described here. A second, tRNA pathway has been proposed based on the discovery that some tRNA molecules contain an isopentenyl adenosine (iPA) residue at the site adjacent to the anticodon [PMID 402938]. The modification is catalyzed by an enzyme that has been identified in various organisms including Escherichia coli [PMID 4346747], Saccharomyces cerevisiae [PMID 4311031], Lactobacillus acidophilus [PMID 809333], Homo sapiens [PMID 11111046] and Zea mays [PMID 342386]. About This Pathway The pathway thought to produce the majority of de novo cytokinins utilizes dimethylallyl diphosphate and AMP, ADP or ATP as substrates, and proceeds via the intermediate N6-(Δ2-isopentenyl)-adenosine 5'-monophosphate. The isopentenyl group of dimethylallyl diphosphate is transferred to the N6 of AMP, ADP or ATP, resulting in the production of N6-(Δ2-isopentenyl)-adenosine 5'-monophosphate, N6-(Δ2-isopentenyl)-adenosine 5'-diphosphate and N6-(Δ2-isopentenyl)-adenosine 5'-triphosphate, respectively. These reactions are catalyzed by a single enzyme, adenylate isopentenyltransferase. In Arabidopsis thaliana seven IPT genes have been identified [PMID 11313355, 11479373, 12734720]. It has been shown that an enzyme encoded by the LOG gene removes the phosphoribosyl group from N6-(Δ2-isopentenyl)-adenosine 5'-monophosphate, producing N6-dimethylallyladenine, which can be converted to the active trans-zeatin by a single hydroxylation reaction [PMID 17287810]. In addition, another hydroxylase in known to act on N6-(Δ2-isopentenyl)-adenosine 5'-monophosphate, N6-(Δ2-isopentenyl)-adenosine 5'-diphosphate and N6-(Δ2-isopentenyl)-adenosine 5'-triphosphate, converting them to trans-zeatin ribosides [PMID 15280363]. Following the removal of the phosphate groups from the di- and tri-phosphate forms, the product, trans-zeatin riboside monophosphate, is converted to the active form by the LOG-encoded phosphoribohydrolase [PMID 17287810]. Two possible sources exist for the prenyl group: the mevalonate pathway (MVA) and the methylerythritol phosphate pathway (MEP). In Arabidopsis thaliana, the plastidic MEP pathway is at the origin of the trans-zeatin species, whereas the cis-zeatin derivatives use the cytosolic MVA pathway [PMID 14726522].
